Organism: Methylobacterium variabile. Proteins placed by automatic annotation (unreviewed entries).

Sub-pathway: sirohydrochlorin from precorrin-2
Step 1 of 1: precorrin-2 dehydrogenase (EC 1.3.1.76). Genes: VQ02_14550 (A0A0J6VCV1)
  precorrin-2 + NAD(+) = sirohydrochlorin + NADH + 2 H(+) [RHEA:15613]

Pathway: siroheme biosynthesis (porphyrin-containing compound metabolism) in Methylobacterium variabile.
